One subsystem of EMBL GEMs Halomonas halodenitrificans DSM 735, a genome-scale metabolic model of Halomonas halodenitrificans DSM 735: 3 reactions and 4 genes.
The model file names no subsystems; reactions are grouped by the subsystem or pathway that their identifiers have in BiGG, VMH, KEGG or MetaCyc, so a group may be only a fragment of its pathway.

- D-Glyceraldehyde + H+ + NADPH => Glycerol + NADP+ in the cytosol. Alcohol dehydrogenase  glycerol  NADP (EC 1.1.1.72), encoded by WP_027960426.1.
- ATP + Dihydroxyacetone => ADP + Dihydroxyacetone phosphate + H+ in the cytosol. Dihydroxyacetone kinase (EC 2.7.1.29), encoded by WP_027961349.1.
- D-Glyceraldehyde + H2O + NAD+ => (R)-Glycerate + 2 H+ + NADH in the cytosol. D-Glyceraldehyde dehydrogenase (EC 1.2.1.3), encoded by WP_051530214.1 or WP_051530467.1.

Subsystem: Glycerolipid metabolism